A KEGG organism pathway
Organism: Bacillus glycinifermentans (Prokaryotes > Bacteria > Bacilli > Bacillus)
Projected from a reference pathway through KEGG orthologs, so not all of it need apply to this organism.

Reactions:
L-Glutamate => L-Glutamyl 5-phosphate. ATP + L-Glutamate <=> ADP + L-Glutamyl 5-phosphate (R00239, EC 2.7.2.11). Catalysed by glutamate 5-kinase: proB1 (BGLY_1403), proB2 (BGLY_2297).
L-Glutamyl 5-phosphate => L-Glutamate 5-semialdehyde. L-Glutamate 5-semialdehyde + Orthophosphate + NADP+ <=> L-Glutamyl 5-phosphate + NADPH + H+ (R03313, EC 1.2.1.41). Catalysed by glutamate-5-semialdehyde dehydrogenase: proA1 (BGLY_1404), BGLY_2298.

Compounds on the reference map, across all species:
CoA; L-Glutamate; Malonyl-CoA; L-Cysteine; L-Proline; Pantetheine; Pantetheine 4'-phosphate; L-Glutamate 5-semialdehyde; L-Glutamyl 5-phosphate; (S)-1-Pyrroline-5-carboxylate; Thienamycin; (5R)-Carbapen-2-em-3-carboxylate; Epithienamycin E; (2S,5S)-trans-Carboxymethylproline; (3S,5S)-Carbapenam-3-carboxylic acid; 8-Dehydroxythienamycin; Northienamycin; OA-6129 B1; OA-6129 B2; N-Acetylthienamycin; Epithienamycin F; OA-6129 A; OA-6129 C; MM 4550; Deacetylepithienamycin F; C20817; C20818; C20819; 2,3-Dihydrothienamycin; C20821; C20822; C20823

This pathway is Carbapenem biosynthesis - Bacillus glycinifermentans.
KEGG pathway bgy00332
Class: Metabolism > Biosynthesis of other secondary metabolites

Carbapenems are broad-spectrum beta-lactam antibiotics, which are often considered as the antibiotics of last resort. A naturally occurring carbapenem, thienamycin, was first discovered in Streptomyces cattleya. This diagram shows how a simple carbapenem, carbapenem-3-carboxylate, is synthesized from malonyl-CoA and pyrroline-5-carboxylate. For structurally complex carbapenems, such as thienamycin, olivanic acid, epi-thienamycin and carbapenems of the OA-6129 group, uncertainty remains about the mechanism and timing for the inversion of the C-5 carbapenam bridgehead, the desaturation of the C-2/C-3 bond and the attachment of the C-2 and C-6 side chains.

Related pathways:
Arginine and proline metabolism
